Beta-alanine biosynthesis in Fasciola hepatica

Class: Amino-acid biosynthesis. Proteins placed by automatic annotation (unreviewed entries).

Member: dihydropyrimidine dehydrogenase (NADP(+)) (EC 1.3.1.2). Genes: D915_006828 (A0A4E0RMN8)
  5,6-dihydrouracil + NADP(+) = uracil + NADPH + H(+) [RHEA:18093]
